L-threonine biosynthesis in Synechococcus elongatus PCC 7942 = FACHB-805

Class: Amino-acid biosynthesis. Proteins placed by automatic annotation (unreviewed entries).

Sub-pathway: L-threonine from L-aspartate
Step 1 of 5: aspartate kinase (EC 2.7.2.4). Genes: Synpcc7942_1001 (Q31PI8)
  L-aspartate + ATP = 4-phospho-L-aspartate + ADP [RHEA:23776]
Step 2 of 5: aspartate-semialdehyde dehydrogenase (EC 1.2.1.11). Genes: asd (Synpcc7942_1848, Q31M41)
  L-aspartate 4-semialdehyde + phosphate + NADP(+) = 4-phospho-L-aspartate + NADPH + H(+) [RHEA:24284]
Step 3 of 5: homoserine dehydrogenase (EC 1.1.1.3). Genes: Synpcc7942_2090 (Q31LE9)
  L-homoserine + NADP(+) = L-aspartate 4-semialdehyde + NADPH + H(+) [RHEA:15761]
Step 5 of 5: threonine synthase (EC 4.2.3.1). Genes: Synpcc7942_2612 (Q31JX7)
  O-phospho-L-homoserine + H2O = L-threonine + phosphate [RHEA:10840]
